Glutathione biosynthesis in Kordia antarctica

Class: Sulfur metabolism. Proteins placed by automatic annotation (unreviewed entries).

Sub-pathway: glutathione from L-cysteine and L-glutamate
Step 2 of 2: glutathione synthase (EC 6.3.2.3). Genes: gshB (IMCC3317_03080, A0A7L4ZDV7)
  gamma-L-glutamyl-L-cysteine + glycine + ATP = glutathione + ADP + phosphate + H(+) [RHEA:13557]
